Predicted complex IL36A-RNF20-RNF40-WAC
Organism: Homo sapiens
Complex Portal accession: CPX-13289

Components:
1. RNF40 (E3 ubiquitin-protein ligase BRE1B, UniProt O75150)
2. RNF20 (E3 ubiquitin-protein ligase BRE1A, UniProt Q5VTR2)
3. WAC (WW domain-containing adapter protein with coiled-coil, UniProt Q9BTA9)
4. IL36A (Interleukin-36 alpha, UniProt Q9UHA7)

hu.MAP: huMAP3_02044.1
Evidence: machine learning method evidence used in automatic assertion (ECO:0008004)